SRR22360817_bin.1 (ParkinsonLab/Chicken_microbiome): UDP-N-acetylmuramoyl-pentapeptide biosynthesis III (meso-diaminopimelate containing)
Organism: Candidatus Caccopulliclostridium gallistercoris
6 reactions and 5 genes.
The model file names no subsystems; reactions are grouped by the subsystem or pathway that their identifiers have in BiGG, VMH, KEGG or MetaCyc, so a group may be only a fragment of its pathway.

1. Phosphoenolpyruvate:UDP-N-acetyl-D-glucosamine 1-carboxyvinyl-transferase, EC 2.5.1.7
   Phosphoenolpyruvate + UDP-N-acetylglucosamine → Phosphate + UDP-N-acetylglucosamine enolpyruvate  (cytosol)
   Genes: k141_42283_6064_4817
   KEGG R00660; MetaNetX MNXR105032

2. UDP-N-acetylmuramate:NADP+ oxidoreductase, EC 1.3.1.98, 1.1.1.158
   H+ + NADH + UDP-N-acetylglucosamine enolpyruvate → NAD + UDP-MurNAc  (cytosol)
   Genes: k141_164970_896_1723
   MetaNetX MNXR108012

3. UDP-N-acetylmuramate:L-alanine ligase (ADP-forming), EC 6.3.2.8
   ATP + L-Alanine + UDP-MurNAc → H+ + ADP + Phosphate + UDP-N-acetylmuramoyl-L-alanine  (cytosol)
   Genes: k141_74819_11120_9861
   MetaNetX MNXR105039

4. UDP-N-acetylmuramate:NADP+ oxidoreductase, EC 1.3.1.98, 1.1.1.158
   H+ + NADPH + UDP-N-acetylglucosamine enolpyruvate → NADP + UDP-MurNAc  (cytosol)
   Genes: k141_164970_896_1723
   MetaNetX MNXR105041

5. D-AlanineD-Alanine ligase (ADP-forming), EC 6.3.2.4
   ATP + 2 D-Alanine → H+ + ADP + Phosphate + Ala-Ala  (cytosol)
   Genes: k141_12572_7338_8378
   KEGG R01150; MetaNetX MNXR95678

6. UDP-N-acetylmuramoyl-L-alanyl-D-glutamate:(L)-meso-2,6-diaminoheptanedioate gamma-ligase (ADP-forming), EC 6.3.2.13
   ATP + UDP-N-acetylmuramoyl-L-alanyl-D-glutamate + meso-2,6-Diaminopimelate → H+ + ADP + Phosphate + UDP-N-acetylmuramoyl-L-alanyl-D-gamma-glutamyl-meso-2-6-diaminopimelate  (cytosol)
   Genes: k141_195518_3852_4952
   KEGG R02788; MetaNetX MNXR107722